MapMan bin: Photosynthesis > photorespiration
Species: Aquilegia oxysepala
Database: MapMan bin assignment (PLAZA 5.0)
Identifier: 1.3
Parent bin: Photosynthesis
Child terms with annotated genes: Photosynthesis > photorespiration > phosphoglycolate phosphatase (2); Photosynthesis > photorespiration > glycolate oxidase (1); Photosynthesis > photorespiration > aminotransferase activities (2); Photosynthesis > photorespiration > glycine decarboxylase complex (6); Photosynthesis > photorespiration > serine hydroxymethyltransferase (SHM) (4); Photosynthesis > photorespiration > hydroxypyruvate reductase activities (7); Photosynthesis > photorespiration > glycerate kinase (1); Photosynthesis > photorespiration > glycerate:glycolate transporter (1)

Photosynthesis > photorespiration > phosphoglycolate phosphatase (2):
Aqoxy1G04284, Aqoxy5G00001

Photosynthesis > photorespiration > glycolate oxidase (1):
Aqoxy1G01684

Photosynthesis > photorespiration > aminotransferase activities (2):
Aqoxy5G03796, Aqoxy2G00323

Photosynthesis > photorespiration > glycine decarboxylase complex (6):
Aqoxy144s007, Aqoxy7G01226, Aqoxy2G02579, Aqoxy1G01458, Aqoxy1G03119, Aqoxy3G02464

Photosynthesis > photorespiration > serine hydroxymethyltransferase (SHM) (4):
Aqoxy6G00645, Aqoxy6G00150, Aqoxy2G03925, Aqoxy1G01854

Photosynthesis > photorespiration > hydroxypyruvate reductase activities (7):
Aqoxy5G03948 Aqoxy5G03949 Aqoxy6G02140 Aqoxy7G00510 Aqoxy7G03838 Aqoxy7G03840 Aqoxy7G03841

Photosynthesis > photorespiration > glycerate kinase (1):
Aqoxy7G03780

Photosynthesis > photorespiration > glycerate:glycolate transporter (1):
Aqoxy7G00879
